Organism: Limnohabitans parvus II-B4. Proteins placed by automatic annotation (unreviewed entries).

Sub-pathway: FAD from FMN
Step 1 of 1: FAD synthase (EC 2.7.7.2); riboflavin kinase (EC 2.7.1.26). Genes: B9Z37_09255 (A0A315FJH9)
  FMN + ATP + H(+) = FAD + diphosphate [RHEA:17237]
  riboflavin + ATP = FMN + ADP + H(+) [RHEA:14357]

Pathway: FAD biosynthesis (cofactor biosynthesis) in Limnohabitans parvus II-B4.
